MapMan bin: RNA processing > RNA 3'-end processing > mRNA polyadenylation > Cleavage and Polyadenylation Specificity Factor (CPSF) complex > phosphatase component Ssu72
Species: Marchantia polymorpha
Database: MapMan bin assignment (PLAZA 5.0)
Identifier: 16.3.1.2.10
Parent bin: RNA processing > RNA 3'-end processing > mRNA polyadenylation > Cleavage and Polyadenylation Specificity Factor (CPSF) complex

Genes assigned to this bin (1):
- Mapoly0058s0033
